Organism: Sphingomonas panacis. Proteins placed by automatic annotation (unreviewed entries).

Sub-pathway: pyridoxine 5'-phosphate from D-erythrose 4-phosphate
Step 4 of 5: 4-hydroxythreonine-4-phosphate dehydrogenase (EC 1.1.1.262). Genes: pdxA (AWL63_21430, A0A1B3ZHU6)
  4-(phosphooxy)-L-threonine + NAD(+) = 3-amino-2-oxopropyl phosphate + CO2 + NADH [RHEA:32275]
Step 5 of 5: pyridoxine 5'-phosphate synthase (EC 2.6.99.2). Genes: pdxJ (AWL63_03000, A0A1B3Z6N6)
  3-amino-2-oxopropyl phosphate + 1-deoxy-D-xylulose 5-phosphate = pyridoxine 5'-phosphate + phosphate + 2 H2O + H(+) [RHEA:15265]

Pathway: pyridoxine 5'-phosphate biosynthesis (cofactor biosynthesis) in Sphingomonas panacis.
